Organism: Juglans regia. Proteins placed by automatic annotation (unreviewed entries).

Other members. Genes: LOC108986289 (A0A2I4E4T1), LOC109011319 (A0A2I4GVV8), LOC109016143 (A0A2I4HD94), LOC108984672 (A0A6P9ERD4)

Pathway: polypeptide chain elongation (protein biosynthesis) in Juglans regia.
